L-histidine degradation into L-glutamate in Actinopolyspora biskrensis

Class: Amino-acid degradation. Proteins placed by automatic annotation (unreviewed entries).

Sub-pathway: N-formimidoyl-L-glutamate from L-histidine
Step 1 of 3: histidine ammonia-lyase (EC 4.3.1.3). Genes: FHR84_002777 (A0A852Z0Y8)
  L-histidine = trans-urocanate + NH4(+) [RHEA:21232]
Step 2 of 3: urocanate hydratase (EC 4.2.1.49). Genes: hutU (FHR84_002778, A0A852YZM6)
  4-imidazolone-5-propanoate = trans-urocanate + H2O [RHEA:13101]
Step 3 of 3: imidazolonepropionase (EC 3.5.2.7). Genes: hutI (FHR84_002781, A0A852ZBM1)
  4-imidazolone-5-propanoate + H2O = N-formimidoyl-L-glutamate [RHEA:23660]
